# Lipid metabolism > phytosterol biosynthesis > phytosterol esterification > acyl-CoA:cholesterol acyltransferase

Organism: Quercus lobata
Source: MapMan bin assignment (PLAZA 5.0)

Genes assigned to this bin (9):
LOC115950536, LOC115957724, LOC115975401, LOC115983835, LOC115992241, LOC115992444, QL08p008119, QL08p008151, QL11p036470

Identifier: 5.5.4.2
Parent bin: Lipid metabolism > phytosterol biosynthesis > phytosterol esterification
